MapMan bin: Nucleotide metabolism > purines > GMP biosynthesis > IMP dehydrogenase (IMPDH)
Species: Petunia axillaris
Database: MapMan bin assignment (PLAZA 5.0)
Identifier: 6.1.2.2
Parent bin: Nucleotide metabolism > purines > GMP biosynthesis

Genes assigned to this bin (1):
- Peaxi162Scf00012g02522
